One subsystem of Path2Models BMID000000140805, a genome-scale metabolic model of Serratia proteamaculans (strain 568): 17 reactions and 28 genes.
The model assigns no subsystems; reactions are grouped by the KEGG pathway of their KEGG reaction, so a group may be only a fragment of its pathway. Arrows are two-way because the pipeline did not curate directions.

1. Biotinyl-5'-AMP:apo-[carboxylase] ligase (AMP-forming), EC 6.3.4.10, 6.3.4.11, 6.3.4.15, 6.3.4.9
   H(+) + AMP + Holo-[carboxylase] <-> biotinyl-5'-AMP + Apo-[carboxylase]  (intracellular)
   Genes: Spro_0268

2. biotin:CoA ligase (AMP-forming), EC 6.2.1.11, 6.3.4.10, 6.3.4.11, 6.3.4.15, 6.3.4.9
   H(+) + ATP + biotin <-> diphosphate(3-) + biotinyl-5'-AMP  (intracellular)
   Genes: Spro_0268

3. 6-Carboxyhyxanoate:CoA ligase (AMP-forming), EC 6.2.1.14
   diphosphate(3-) + AMP + pimeloyl-CoA(5-) <-> CoA + pimelate(2-) + ATP  (intracellular)
   Genes: MetaCyc_GI55_1362_MONOMER

4. 7,8-Diaminononanoate:carbon-dioxide cyclo-ligase, EC 6.3.3.3
   3 H(+) + dethiobiotin(1-) + ADP + phosphate <-> 7,8-diaminononanoate cation + CO(2) + ATP  (intracellular)
   Genes: Spro_1314 or Spro_2284 or MetaCyc_GI55_1364_MONOMER or MetaCyc_GI55_2343_MONOMER

5. 6-Carboxyhexanoyl-CoA:L-alanine C-carboxyhexanoyltransferase (decarboxylating), EC 2.3.1.47
   H(+) + L-alanine zwitterion + pimeloyl-CoA(5-) <-> 8-amino-7-oxononanoic acid zwitterion + CoA + CO(2)  (intracellular)
   Genes: Spro_1312 or MetaCyc_GI55_1362_MONOMER

6. S-Adenosyl-L-methionine:8-amino-7-oxononanoate aminotransferase, EC 2.6.1.62
   8-amino-7-oxononanoic acid zwitterion + S-adenosyl-L-methionine <-> 7,8-diaminononanoate cation + S-adenosyl-4-methylthio-2-oxobutanoate  (intracellular)
   Genes: Spro_1310 or MetaCyc_GI55_1360_MONOMER

7. RXN-11484.c, EC 2.3.1.47
   8-amino-7-oxononanoic acid zwitterion + CO(2) + holo-[acyl-carrier protein] <-> Pimelyl-[acyl-carrier protein] + L-alanine zwitterion  (intracellular)
   Genes: Spro_1312

8. pimelyl-[acyl-carrier protein] methyl ester hydrolase, EC 3.1.1.85
   Pimelyl-[acyl-carrier protein] + methanol <-> Pimelyl-[acyl-carrier protein] methyl ester + H2O  (intracellular)
   Genes: Spro_4632

9. glutaryl-[acp]-methyl-ester:malonyl-[acyl-carrier protein] C-acyltransferase (decarboxylating), EC 2.3.1.179, 2.3.1.41
   CO(2) + holo-[acyl-carrier protein] + 3-Ketopimeloyl-[acp] methyl ester <-> carboxyacetyl-[acyl-carrier protein] + Glutaryl-[acp] methyl ester  (intracellular)
   Genes: Spro_0900 or Spro_3368 or Spro_0903 or Spro_1749 or Spro_1908

10. S-adenosyl-L-methionine:malonyl-CoA O-methyltransferase, EC 2.1.1.197
   H(+) + S-adenosyl-L-homocysteine + Malonyl-[acp] methyl ester <-> S-adenosyl-L-methionine + carboxyacetyl-[acyl-carrier protein]  (intracellular)
   Genes: Spro_1313

11. dethiobiotin:sulfur sulfurtransferase, EC 2.8.1.6
   2 H(+) + dethiobiotin(1-) + 2 S-adenosyl-L-methionine + 2 e(-) + a sulfur acceptor <-> biotin + 2 5'-deoxyadenosine + 2 L-methionine zwitterion  (intracellular)
   Genes: Spro_1311

12. Biotin sulfoxide reductase, EC 1.-.-.-
   H2O + biotin + NADP(+) <-> H(+) + biotinate sulfoxide + NADPH  (intracellular)
   Genes: Spro_3831

13. malonyl-[acyl-carrier protein]-methyl-ester:malonyl-[acyl-carrier protein] C-acyltransferase, EC 2.3.1.179, 2.3.1.41
   CO(2) + holo-[acyl-carrier protein] + 3-Ketoglutaryl-[acp] methyl ester <-> carboxyacetyl-[acyl-carrier protein] + Malonyl-[acp] methyl ester  (intracellular)
   Genes: Spro_0900 or Spro_3368 or Spro_0903 or Spro_1749 or Spro_1908

14. 3-hydroxyglutaryl-[acp]-methyl-ester:NADP+ oxidoreductase, EC 1.1.1.100
   H(+) + NADPH + 3-Ketoglutaryl-[acp] methyl ester <-> NADP(+) + 3-Hydroxyglutaryl-[acp] methyl ester  (intracellular)
   Genes: Spro_0127 or Spro_0623 or Spro_0642 or Spro_0902 or Spro_1404 or Spro_1906 or Spro_3727 or Spro_3866 or Spro_4437

15. 3-hydroxyglutaryl-[acp]-methyl-ester hydro-lyase, EC 4.2.1.59
   H2O + Enoylglutaryl-[acp] methyl ester <-> 3-Hydroxyglutaryl-[acp] methyl ester  (intracellular)
   Genes: Spro_3779

16. 3-hydroxypimeloyl-[acp]-methyl-ester:NADP+ oxidoreductase, EC 1.1.1.100
   H(+) + NADPH + 3-Ketopimeloyl-[acp] methyl ester <-> NADP(+) + 3-Hydroxypimeloyl-[acp] methyl ester  (intracellular)
   Genes: Spro_0127 or Spro_0623 or Spro_0642 or Spro_0902 or Spro_1404 or Spro_1906 or Spro_3727 or Spro_3866 or Spro_4437

17. 3-hydroxypimeloyl-[acp]-methyl-ester hydro-lyase, EC 4.2.1.59
   H2O + Enoylpimeloyl-[acp] methyl ester <-> 3-Hydroxypimeloyl-[acp] methyl ester  (intracellular)
   Genes: Spro_3779

Subsystem: Biotin metabolism